Protoporphyrin-IX biosynthesis in Candidatus Koribacter versatilis Ellin345

Class: Porphyrin-containing compound metabolism. Proteins placed by automatic annotation (unreviewed entries).

Sub-pathway: coproporphyrinogen-III from 5-aminolevulinate
Step 1 of 4: porphobilinogen synthase (EC 4.2.1.24). Genes: Acid345_4300 (Q1IIK0)
  2 5-aminolevulinate = porphobilinogen + 2 H2O + H(+) [RHEA:24064]
